Organism: Amborella trichopoda
Source: MapMan bin assignment (PLAZA 5.0)

Genes assigned to this bin (6):
ATR0150G013, ATR0580G015, ATR0620G134, ATR0686G134, ATR0712G038, ATR0730G015

MapMan bin: Protein modification > phosphorylation > STE protein kinase superfamily > protein kinase (MAP4K)
Identifier: 18.4.2.3
Parent bin: Protein modification > phosphorylation > STE protein kinase superfamily
